D-alanine biosynthesis in Vibrio mytili

Class: Amino-acid biosynthesis. Proteins placed by automatic annotation (unreviewed entries).

Sub-pathway: D-alanine from L-alanine
Step 1 of 1: alanine racemase (EC 5.1.1.1). Genes: alr (SU60_05590, A0A0C3EBF9), alr (SU60_04545, A0A0C3EBI4)
  L-alanine = D-alanine [RHEA:20249]
